L-phenylalanine degradation in Smittium culicis

Class: Amino-acid degradation. Proteins placed by automatic annotation (unreviewed entries).

Sub-pathway: acetoacetate and fumarate from L-phenylalanine
Step 6 of 6: fumarylacetoacetase (EC 3.7.1.2). Genes: AYI70_g6985 (A0A1R1XMK6), AYI69_g2481 (A0A1R1YMA6)
  4-fumarylacetoacetate + H2O = acetoacetate + fumarate + H(+) [RHEA:10244]

Not placed at a step:
Other members. Genes: AYI70_g10013 (A0A1R1X8K4), AYI70_g3243 (A0A1R1XNM7), AYI69_g6325 (A0A1R1XV36), AYI69_g4725 (A0A1R1YB84), AYI69_g213 (A0A1R1YTT0)
